Protein lipoylation via exogenous pathway in Brettanomyces naardenensis

Class: Protein modification. Proteins placed by automatic annotation (unreviewed entries).

Other members. Genes: BRENAR_LOCUS1567 (A0A448YIQ8)
